A KEGG organism pathway
Organism: Corynebacterium comes (Prokaryotes > Bacteria > Actinomycetota > Corynebacterium)
Derived from the reference map by orthology, which does not show that the pathway is active here.

Genes:
  cwlD (CETAM_13315): Germination-specific N-acetylmuramoyl-L-alanine amidase precursor [K01448; EC 3.5.1.28]
  ppiA (CETAM_00125): Peptidyl-prolyl cis-trans isomerase A [K03767; EC 5.2.1.8]

Name of this pathway: Cationic antimicrobial peptide (CAMP) resistance - Corynebacterium comes
KEGG pathway ccoe01503
Class: Human Diseases > Drug resistance: antimicrobial
